A KEGG organism pathway
Organism: Metabacillus hrfriensis (Prokaryotes > Bacteria > Bacilli > Metabacillus)
The steps and any description are KEGG's general ones. This genome's genes are matched to them by orthology.
Only part of this genome's gene assignments is listed here.

Reaction sequence 1 (genes listed for only part of it):
1) Sulfate <=> Adenylyl sulfate. ATP + Sulfate <=> Diphosphate + Adenylyl sulfate (R00529, EC 2.7.7.4). Catalysed by sulfate adenylyltransferase: sat (QLQ22_10705).
2) Adenylyl sulfate => 3'-Phosphoadenylyl sulfate. ATP + Adenylyl sulfate <=> ADP + 3'-Phosphoadenylyl sulfate (R00509, EC 2.7.1.25). Catalysed by adenylylsulfate kinase: cysC (QLQ22_10710).
3) 3'-Phosphoadenylyl sulfate => Sulfite. Reaction R02021.
4) Sulfite <=> Hydrogen sulfide. Hydrogen sulfide + 3 NADP+ + 3 H2O <=> Sulfite + 3 NADPH + 3 H+ (R00858, EC 1.8.1.2). Catalysed by sulfite reductase (NADPH) hemoprotein beta-component: cysI (QLQ22_14685).

Reaction sequence 2:
1) L-Serine => O-Acetyl-L-serine. L-Serine + Acetyl-CoA <=> O-Acetyl-L-serine + CoA (R00586, EC 2.3.1.30). Catalysed by serine O-acetyltransferase: cysE (QLQ22_00635).
2) O-Acetyl-L-serine + Hydrogen sulfide => L-Cysteine. O-Acetyl-L-serine + Hydrogen sulfide <=> L-Cysteine + Acetate (R00897, EC 2.5.1.47). Catalysed by cysteine synthase: cysK (QLQ22_00460), cysK (QLQ22_19680).

Further reactions:
  L-Homoserine => O-Succinyl-L-homoserine. Succinyl-CoA + L-Homoserine <=> CoA + O-Succinyl-L-homoserine (R01777, EC 2.3.1.46). Catalysed by homoserine O-succinyltransferase/O-acetyltransferase: metA (QLQ22_16095).

This pathway is Sulfur metabolism - Metabacillus hrfriensis.
KEGG pathway mhrf00920
Class: Metabolism > Energy metabolism

Sulfur is an essential element for life and the metabolism of organic sulfur compounds plays an important role in the global sulfur cycle. Sulfur occurs in various oxidation states ranging from +6 in sulfate to -2 in sulfide (H2S). Sulfate reduction can occur in both an energy consuming assimilatory pathway and an energy producing dissimilatory pathway. The assimilatory pathway, which is found in a wide range of organisms, produces reduced sulfur compounds for the biosynthesis of S-containing amino acids and does not lead to direct excretion of sulfide. In the dissimilatory pathway, which is restricted to obligatory anaerobic bacterial and archaeal lineages, sulfate (or sulfur) is the terminal electron acceptor of the respiratory chain producing large quantities of inorganic sulfide. Both pathways start from the activation of sulfate by reaction with ATP to form adenylyl sulfate (APS). In the assimilatory pathway APS is converted to 3'-phosphoadenylyl sulfate (PAPS) and then reduced to sulfite, and sulfite is further reduced to sulfide by the assimilatory sulfite reductase. In the dissimilatory pathway APS is directly reduced to sulfite, and sulfite is further reduced to sulfide by the dissimilatory sulfite reductase. The capacity for oxidation of sulfur is quite widespread among bacteria and archaea, comprising phototrophs and chemolithoautotrophs. The SOX (sulfur-oxidation) system is a well-known sulfur oxidation pathway and is found in both photosynthetic and non-photosynthetic sulfur-oxidizing bacteria. Green sulfur bacteria and purple sulfur bacteria carry out anoxygenic photosynthesis with reduced sulfur compounds such as sulfide and elemental sulfur, as well as thiosulfate (in some species with the SOX system), as the electron donor for photoautotrophic growth. In some chemolithoautotrophic sulfur oxidizers (such as Thiobacillus denitrificans), it has been suggested that dissimilatory sulfur reduction enzymes operate in the reverse direction, forming a sulfur oxidation pathway from sulfite to APS and then to sulfate.

Modules complete in this genome:
  Cysteine biosynthesis, serine => cysteine (M00021)
  Assimilatory sulfate reduction, sulfate => H2S (M00176)
